Pathway: Vitamin B6 metabolism - Caldimonas brevitalea
KEGG pathway pbh00750
Organism: Caldimonas brevitalea (Prokaryotes > Bacteria > Betaproteobacteria > Caldimonas)
Genes are placed on KEGG's reference pathway by orthology. The organism may not use every step.
Class: Metabolism > Metabolism of cofactors and vitamins

Pyridoxal phosphate biosynthesis, erythrose-4P => pyridoxal-P (module M00124, partly present)
Step 1: D-Erythrose 4-phosphate <=> 4-Phospho-D-erythronate. Reaction R01825. No gene is listed for this step.
Step 2: 4-Phospho-D-erythronate <=> 2-Oxo-3-hydroxy-4-phosphobutanoate. Reaction R04210. No gene is listed for this step.
Step 3: 2-Oxo-3-hydroxy-4-phosphobutanoate <=> O-Phospho-4-hydroxy-L-threonine. O-Phospho-4-hydroxy-L-threonine + 2-Oxoglutarate <=> 2-Oxo-3-hydroxy-4-phosphobutanoate + L-Glutamate (R05085, EC 2.6.1.52). Catalysed by phosphoserine aminotransferase: serC (AAW51_3728).
Step 4: O-Phospho-4-hydroxy-L-threonine => 2-Amino-3-oxo-4-phosphonooxybutyrate. O-Phospho-4-hydroxy-L-threonine + NAD+ <=> 2-Amino-3-oxo-4-phosphonooxybutyrate + NADH + H+ (R05681, EC 1.1.1.262). Catalysed by 4-hydroxythreonine-4-phosphate dehydrogenase: pdxA (AAW51_4641).
Step 5: 2-Amino-3-oxo-4-phosphonooxybutyrate => 3-Amino-2-oxopropyl phosphate. 2-Amino-3-oxo-4-phosphonooxybutyrate <=> 3-Amino-2-oxopropyl phosphate + CO2 (R07406, EC 1.1.1.262). Catalysed by 4-hydroxythreonine-4-phosphate dehydrogenase: pdxA.
Step 6: 3-Amino-2-oxopropyl phosphate => Pyridoxine phosphate. 3-Amino-2-oxopropyl phosphate + 1-Deoxy-D-xylulose 5-phosphate <=> Pyridoxine phosphate + Orthophosphate + 2 H2O (R05838, EC 2.6.99.2). Catalysed by pyridoxine 5-phosphate synthase: pdxJ (AAW51_4462).
Step 7: Pyridoxine phosphate => Pyridoxal phosphate. Pyridoxine phosphate + Oxygen <=> Hydrogen peroxide + Pyridoxal phosphate (R00278, EC 1.4.3.5). Catalysed by pyridoxamine 5'-phosphate oxidase: pdxH (AAW51_1459), AAW51_4494.

Further reactions
O-Phospho-4-hydroxy-L-threonine => 4-Hydroxy-L-threonine. O-Phospho-4-hydroxy-L-threonine + H2O <=> 4-Hydroxy-L-threonine + Orthophosphate (R05086, EC 4.2.3.1). Catalysed by threonine synthase: thrC (AAW51_2361).
Pyridoxal => Pyridoxal phosphate. ATP + Pyridoxal <=> ADP + Pyridoxal phosphate (R00174, EC 2.7.1.35). Catalysed by pyridoxine kinase: pdxK (AAW51_0254).
Pyridoxine <=> Pyridoxal. Pyridoxine + Oxygen <=> Pyridoxal + Hydrogen peroxide (R01711, EC 1.4.3.5). Catalysed by pyridoxamine 5'-phosphate oxidase: pdxH, AAW51_4494.
Pyridoxine => Pyridoxine phosphate. ATP + Pyridoxine <=> ADP + Pyridoxine phosphate (R01909, EC 2.7.1.35). Catalysed by pyridoxine kinase: pdxK.
Pyridoxamine phosphate => Pyridoxal phosphate. Pyridoxamine phosphate + H2O + Oxygen <=> Pyridoxal phosphate + Ammonia + Hydrogen peroxide (R00277, EC 1.4.3.5). Catalysed by pyridoxamine 5'-phosphate oxidase: pdxH, AAW51_4494.
Pyridoxamine <=> Pyridoxal. Pyridoxamine + H2O + Oxygen <=> Pyridoxal + Ammonia + Hydrogen peroxide (R01710, EC 1.4.3.5). Catalysed by pyridoxamine 5'-phosphate oxidase: pdxH, AAW51_4494.
Pyridoxamine => Pyridoxamine phosphate. ATP + Pyridoxamine <=> ADP + Pyridoxamine phosphate (R02493, EC 2.7.1.35). Catalysed by pyridoxine kinase: pdxK.
